Inositol phosphate metabolism - Trypanosoma brucei brucei
KEGG pathway tbr00562
Organism: Trypanosoma brucei brucei (Eukaryotes > Protists > Euglenozoa > Kinetoplasts)
The steps and any description are KEGG's general ones. This genome's genes are matched to them by orthology.
Class: Metabolism > Carbohydrate metabolism

Inositol phosphate metabolism, PI=> PIP2 => Ins(1,4,5)P3 => Ins(1,3,4,5)P4 (module M00130, partly present)
Step 1: 1-Phosphatidyl-D-myo-inositol => 1-Phosphatidyl-1D-myo-inositol 4-phosphate. ATP + 1-Phosphatidyl-D-myo-inositol <=> ADP + 1-Phosphatidyl-1D-myo-inositol 4-phosphate (R03361, EC 2.7.1.67). Catalysed by phosphatidylinositol 4-kinase A: Tb927.3.4020; phosphatidylinositol 4-kinase B: Tb927.4.1140.
Step 2: 1-Phosphatidyl-1D-myo-inositol 4-phosphate => 1-Phosphatidyl-D-myo-inositol 4,5-bisphosphate. ATP + 1-Phosphatidyl-1D-myo-inositol 4-phosphate <=> ADP + 1-Phosphatidyl-D-myo-inositol 4,5-bisphosphate (R03469, EC 2.7.1.68). Catalysed by 1-phosphatidylinositol-4-phosphate 5-kinase: Tb927.4.1620.
Step 3: 1-Phosphatidyl-D-myo-inositol 4,5-bisphosphate => D-myo-Inositol 1,4,5-trisphosphate. 1-Phosphatidyl-D-myo-inositol 4,5-bisphosphate + H2O <=> D-myo-Inositol 1,4,5-trisphosphate + 1,2-Diacyl-sn-glycerol (R03435, EC 3.1.4.11). Catalysed by phosphatidylinositol phospholipase C, delta: Tb11.02.3780.
Step 4: D-myo-Inositol 1,4,5-trisphosphate => 1D-myo-Inositol 1,3,4,5-tetrakisphosphate. Reaction R03433. No gene is listed for this step.

Inositol phosphate metabolism, Ins(1,3,4,5)P4 => Ins(1,3,4)P3 => myo-inositol (module M00131, partly present)
Step 1: 1D-myo-Inositol 1,3,4,5-tetrakisphosphate => 1D-myo-Inositol 1,3,4-trisphosphate. 1D-myo-Inositol 1,3,4,5-tetrakisphosphate + H2O <=> 1D-myo-Inositol 1,3,4-trisphosphate + Orthophosphate (R03430, EC 3.1.3.56). Catalysed by inositol polyphosphate 5-phosphatase INPP5A: Tb11.02.4140.
Step 2: 1D-myo-Inositol 1,3,4-trisphosphate => D-myo-Inositol 3,4-bisphosphate. 1D-myo-Inositol 1,3,4-trisphosphate + H2O <=> D-myo-Inositol 3,4-bisphosphate + Orthophosphate (R03427, EC 3.1.3.57). Catalysed by inositol polyphosphate 1-phosphatase: Tb927.8.7170.
Step 3: D-myo-Inositol 3,4-bisphosphate => 1D-myo-Inositol 3-phosphate. Reaction R04372. No gene is listed for this step.
Step 4: 1D-myo-Inositol 3-phosphate => myo-Inositol. 1D-myo-Inositol 3-phosphate + H2O <=> myo-Inositol + Orthophosphate (R01187, EC 3.1.3.25). Catalysed by myo-inositol-1(or 4)-monophosphatase: Tb927.5.2690.

Further reactions
  1-Phosphatidyl-D-myo-inositol => Inositol 1-phosphate. 1-Phosphatidyl-D-myo-inositol + H2O <=> Inositol 1-phosphate + 1,2-Diacyl-sn-glycerol (R03332, EC 3.1.4.11). Catalysed by phosphatidylinositol phospholipase C, delta: Tb11.02.3780.
  Inositol 1-phosphate => myo-Inositol. Inositol 1-phosphate + H2O <=> myo-Inositol + Orthophosphate (R01185, EC 3.1.3.25). Catalysed by myo-inositol-1(or 4)-monophosphatase: Tb927.5.2690.
  Glycerone phosphate => D-Glyceraldehyde 3-phosphate. D-Glyceraldehyde 3-phosphate <=> Glycerone phosphate (R01015, EC 5.3.1.1). Catalysed by triosephosphate isomerase (TIM): Tb11.02.3210.
  myo-Inositol => 1-Phosphatidyl-D-myo-inositol. CDP-diacylglycerol + myo-Inositol <=> CMP + 1-Phosphatidyl-D-myo-inositol (R01802, EC 2.7.8.11). Catalysed by CDP-diacylglycerol--inositol 3-phosphatidyltransferase: Tb09.160.0530.
  1-Phosphatidyl-D-myo-inositol => 1-Phosphatidyl-1D-myo-inositol 3-phosphate. ATP + 1-Phosphatidyl-D-myo-inositol <=> ADP + 1-Phosphatidyl-1D-myo-inositol 3-phosphate (R03362, EC 2.7.1.137). Catalysed by phosphatidylinositol 3-kinase: Tb927.8.6210, TB927.1.1930.
  1-Phosphatidyl-D-myo-inositol 4,5-bisphosphate => 1-Phosphatidyl-1D-myo-inositol 4-phosphate. 1-Phosphatidyl-D-myo-inositol 4,5-bisphosphate + H2O <=> 1-Phosphatidyl-1D-myo-inositol 4-phosphate + Orthophosphate (R04404, EC 3.1.3.36). Catalysed by inositol polyphosphate 5-phosphatase INPP5B/F: Tb09.160.4180.
  1-Phosphatidyl-1D-myo-inositol 3-phosphate => 1-Phosphatidyl-1D-myo-inositol 3,5-bisphosphate. ATP + 1-Phosphatidyl-1D-myo-inositol 3-phosphate <=> ADP + 1-Phosphatidyl-1D-myo-inositol 3,5-bisphosphate (R05802, EC 2.7.1.150). Catalysed by 1-phosphatidylinositol-3-phosphate 5-kinase: Tb11.47.0002.
  Phosphatidylinositol-3,4,5-trisphosphate => 1-Phosphatidyl-1D-myo-inositol 3,4-bisphosphate. Phosphatidylinositol-3,4,5-trisphosphate + H2O <=> 1-Phosphatidyl-1D-myo-inositol 3,4-bisphosphate + Orthophosphate (R09827, EC 3.1.3.36). Catalysed by inositol polyphosphate 5-phosphatase INPP5B/F: Tb09.160.4180.
  D-myo-Inositol 1,4,5-trisphosphate => 1D-myo-Inositol 1,4-bisphosphate. D-myo-Inositol 1,4,5-trisphosphate + H2O <=> 1D-myo-Inositol 1,4-bisphosphate + Orthophosphate (R03394, EC 3.1.3.56). Catalysed by inositol polyphosphate 5-phosphatase INPP5A: Tb11.02.4140.
  1D-myo-Inositol 1,4-bisphosphate => myo-Inositol 4-phosphate. 1D-myo-Inositol 1,4-bisphosphate + H2O <=> myo-Inositol 4-phosphate + Orthophosphate (R03393, EC 3.1.3.57). Catalysed by inositol polyphosphate 1-phosphatase: Tb927.8.7170.
  myo-Inositol 4-phosphate => myo-Inositol. myo-Inositol 4-phosphate + H2O <=> myo-Inositol + Orthophosphate (R01186, EC 3.1.3.25). Catalysed by myo-inositol-1(or 4)-monophosphatase: Tb927.5.2690.
  D-Glucose 6-phosphate <=> 1D-myo-Inositol 3-phosphate (R07324, EC 5.5.1.4). Catalysed by myo-inositol-1-phosphate synthase: Tb10.6k15.3600.
